Organism: Levilactobacillus suantsaii. Proteins placed by automatic annotation (unreviewed entries).

Sub-pathway: carbamoyl phosphate from bicarbonate
Step 1 of 1: carbamoyl-phosphate synthase (glutamine-hydrolyzing) (EC 6.3.5.5). Genes: carA (DXH47_07210, A0A4Q0VIN7), carA (DXH47_06225, A0A4Q0VK58)
  hydrogencarbonate + L-glutamine + 2 ATP + H2O = carbamoyl phosphate + L-glutamate + 2 ADP + phosphate + 2 H(+) [RHEA:18633]
  L-glutamine + H2O = L-glutamate + NH4(+) [RHEA:15889]
Step 1 of 1: carbamoyl-phosphate synthase (glutamine-hydrolyzing) (EC 6.3.5.5); carbamoyl-phosphate synthase (ammonia) (EC 6.3.4.16). Genes: carB (DXH47_07205, A0A4Q0VI64)
  hydrogencarbonate + L-glutamine + 2 ATP + H2O = carbamoyl phosphate + L-glutamate + 2 ADP + phosphate + 2 H(+) [RHEA:18633]
  hydrogencarbonate + NH4(+) + 2 ATP = carbamoyl phosphate + 2 ADP + phosphate + 2 H(+) [RHEA:18029]

Not placed at a step:
Other members. Genes: argR (DXH47_03830, A0A4Q0VID8), argR (DXH47_03190, A0A4Q0VJ82)

Pathway: L-arginine biosynthesis (amino-acid biosynthesis) in Levilactobacillus suantsaii.
